A KEGG organism pathway
Organism: Populus alba (white poplar) (Eukaryotes > Plants > Eudicots > Willow family)
Genes are placed on KEGG's reference pathway by orthology. The organism may not use every step.

Genes:
- 118030574: DNA polymerase delta catalytic subunit [K02327; EC 2.7.7.7]
- 118052457: DNA polymerase delta small subunit isoform X1 [K02328]
- 118030210: single-strand DNA-binding protein [K03111]
- 118063537: DNA polymerase delta subunit 3 [K03504]
- 118053564: uncharacterized protein [K03505]
- 118047315: DNA mismatch repair protein MutS2 [K07456]
- 118028729: replication protein A 70 kDa DNA-binding subunit E [K07466]
- 118056585: DNA mismatch repair protein MLH1 [K08734]
- 118030219: DNA mismatch repair protein MSH2 [K08735]
- 118056243: DNA mismatch repair protein MSH3 [K08736]
- 118048048: DNA mismatch repair protein MSH7 [K08737]
- 118029938: DNA mismatch repair protein MLH3 [K08739]
- 118060085: replication protein A 14 kDa subunit B-like [K10740]
- 118034779: DNA ligase 1 [K10747; EC 6.5.1.1, 6.5.1.6, 6.5.1.7]
- 118046936: replication factor C subunit 1 [K10754]
- 118029312: replication factor C subunit 2 [K10755]
- 118063405: uncharacterized protein [K10756]
- 118041445: DNA mismatch repair protein PMS2 [K10858]

This pathway is Mismatch repair - Populus alba (white poplar).
KEGG pathway palz03430
Class: Genetic Information Processing > Replication and repair
